Organism: Chara braunii
Source: MapMan bin assignment (PLAZA 5.0)

Genes assigned to this bin (1):
- CBR_g53679

MapMan bin: Coenzyme metabolism > tetrahydrofolate metabolism > tetrahydrofolate (THF) interconversions > 5,10-methenyl-THF synthetase
Identifier: 7.5.7.3
Parent bin: Coenzyme metabolism > tetrahydrofolate metabolism > tetrahydrofolate (THF) interconversions
